Bacterial secretion system - Halothiobacillus neapolitanus
KEGG pathway hna03070
Organism: Halothiobacillus neapolitanus (Prokaryotes > Bacteria > other Gammaproteobacteria > Halothiobacillus)
Derived from the reference map by orthology, which does not show that the pathway is active here.
Class: Environmental Information Processing > Membrane transport

[Genes]
  Hneap_0498: type I secretion outer membrane protein, TolC family [K12340]
  Hneap_0762: outer membrane efflux protein [K12340]
  Hneap_1021: outer membrane efflux protein [K12340]
  Hneap_0141: general secretion pathway protein D [K02453]
  Hneap_0140: general secretion pathway protein C [K02452]
  Hneap_0143: general secretion pathway protein F [K02455]
  Hneap_0144: general secretion pathway protein G [K02456]
  Hneap_0146: general secretion pathway protein I [K02458]
  Hneap_0147: general secretion pathway protein J [K02459]
  Hneap_0148: General secretion pathway protein K [K02460]
  Hneap_0149: Type II secretory pathway component PulL-like protein [K02461]
  Hneap_0150: General secretion pathway M protein [K02462]
  Hneap_0142: general secretory pathway protein E [K02454; EC 7.4.2.8]
  Hneap_2184: protein-export membrane protein SecD [K03072]
  Hneap_2185: protein-export membrane protein SecF [K03074]
  Hneap_0310: preprotein translocase, SecE subunit [K03073]
  Hneap_1965: preprotein translocase, SecG subunit [K03075]
  Hneap_0343: preprotein translocase, SecY subunit [K03076]
  Hneap_2183: preprotein translocase, YajC subunit [K03210]
  Hneap_2411: membrane protein insertase, YidC/Oxa1 family domain containing [K03217]
  Hneap_1999: preprotein translocase, SecA subunit [K03070; EC 7.4.2.8]
  Hneap_1544: signal recognition particle-docking protein FtsY [K03110]
  Hneap_2346: protein-export protein SecB [K03071]
  Hneap_0384: signal recognition particle protein [K03106; EC 3.6.5.4]
  Hneap_0117: twin-arginine translocation protein, TatA/E family subunit [K03116]
  Hneap_0118: twin-arginine translocation protein, TatB subunit [K03117]
  Hneap_0119: Sec-independent protein translocase, TatC subunit [K03118]
  Hneap_1609: Lytic transglycosylase catalytic [K03194]
  Hneap_1649: TRAG family protein [K03205; EC 7.4.2.8]
